Organism: Avicennia marina
Source: MapMan bin assignment (PLAZA 5.0)

Genes assigned to this bin (1):
- MSTRG.17628

MapMan bin: Amino acid metabolism > biosynthesis > aspartate family > asparagine > asparagine aminotransaminase
Identifier: 4.1.2.1.3
Parent bin: Amino acid metabolism > biosynthesis > aspartate family > asparagine
